# OPUNC07G24180 targets (part 5 of 7)

Organism: Oryza punctata
Source: PlantRegMap
Method: promoter scan with the factor's binding motif, no further support

Genes with the motif in their promoter, continued:
OPUNC03G21650, OPUNC01G36290, OPUNC01G07630, OPUNC02G32680, OPUNC07G22670, OPUNC01G42290, OPUNC07G23660, OPUNC06G12150, OPUNC11G10420, OPUNC02G16580, OPUNC02G22600, OPUNC04G03060, OPUNC01G25650, OPUNC08G19560, OPUNC12G02160, OPUNC11G06500, OPUNC08G08980, OPUNC02G22180, OPUNC08G12420, OPUNC05G08970, OPUNC08G00830, OPUNC09G10040, OPUNC03G34110, OPUNC07G22470, OPUNC10G13790,
EPlOPUG00000004173, OPUNC05G14220, OPUNC07G11770, OPUNC12G04320, OPUNC06G05420, OPUNC12G14320, OPUNC07G04860, OPUNC08G03660, OPUNC02G15830, OPUNC01G20040, OPUNC09G05580, EPlOPUG00000000993, OPUNC02G15120, OPUNC10G13540, OPUNC01G07880, OPUNC02G07820, OPUNC06G16800, OPUNC07G14870, OPUNC09G17340, EPlOPUG00000003100, OPUNC06G25370, OPUNC01G41430, OPUNC08G07300, OPUNC08G06030, OPUNC10G00530,
OPUNC10G00750, OPUNC08G19830, OPUNC01G24500, OPUNC09G08910, OPUNC07G22870, OPUNC03G31880, OPUNC03G34700, OPUNC05G20450, OPUNC03G29900, OPUNC10G10900, OPUNC01G03960, OPUNC01G34530, OPUNC01G44810, OPUNC03G28120, OPUNC02G09370, OPUNC10G11560, OPUNC02G23140, OPUNC04G06900, OPUNC07G00990, OPUNC07G22210, OPUNC12G15580, OPUNC03G00200, OPUNC03G38310, OPUNC01G35450, OPUNC05G08550,
OPUNC01G14750, OPUNC02G34350, OPUNC10G05710, OPUNC01G37710, OPUNC05G05250, OPUNC01G16140, OPUNC08G01660, OPUNC02G28210, OPUNC09G00480, OPUNC11G20170, EPlOPUG00000003282, OPUNC08G20570, OPUNC10G17630, OPUNC03G16580, OPUNC11G05020, OPUNC02G12870, OPUNC09G16250, OPUNC03G09630, OPUNC01G06170, OPUNC05G08440, OPUNC10G13360, OPUNC09G06680, EPlOPUG00000002810, OPUNC10G15060, OPUNC03G38210,
OPUNC08G08310, OPUNC03G13170, OPUNC02G09410, OPUNC04G26430, OPUNC10G08930, OPUNC06G08810, OPUNC03G18890, OPUNC11G10410, OPUNC03G12980, EPlOPUG00000000788, OPUNC11G11680, OPUNC05G06050, OPUNC01G22870, OPUNC04G17190, OPUNC01G07370, OPUNC09G16740, OPUNC03G32680, OPUNC10G01010, OPUNC06G21390, OPUNC12G01990, OPUNC02G18990, OPUNC02G31140, OPUNC02G31330, OPUNC01G35870, OPUNC05G22970,
OPUNC01G21620, OPUNC06G01560, OPUNC06G14170, OPUNC06G00300, OPUNC04G16600, OPUNC09G09950, OPUNC07G07090, OPUNC01G04750, OPUNC03G26790, OPUNC08G03560, OPUNC04G12150, OPUNC07G03200, OPUNC12G11000, OPUNC02G02340, OPUNC03G19210, OPUNC08G04710, OPUNC02G16620, OPUNC04G27730, OPUNC10G17970, OPUNC08G16900, OPUNC09G08740, OPUNC02G11580, OPUNC12G04070, OPUNC07G18250, OPUNC06G01550,
OPUNC03G13130, OPUNC01G35520, OPUNC07G20490, OPUNC04G19150, OPUNC06G12160, OPUNC05G02810, OPUNC07G19400, EPlOPUG00000003863, OPUNC10G17010, OPUNC10G02500, OPUNC03G14430, OPUNC03G12890, OPUNC05G23760, OPUNC08G04570, OPUNC02G18910, OPUNC09G01010, OPUNC05G20970, OPUNC02G09510, OPUNC12G08060, EPlOPUG00000000280, OPUNC06G08950, OPUNC06G00120, OPUNC01G17970, OPUNC02G18330, OPUNC01G27240,
OPUNC08G20200, OPUNC12G18330, OPUNC11G11940, OPUNC11G07100, OPUNC06G24730, OPUNC01G43410, OPUNC05G11130, EPlOPUG00000000714, OPUNC01G29400, OPUNC01G00370, OPUNC04G05300, OPUNC08G08700, OPUNC02G31840, OPUNC07G04590, OPUNC08G12830, OPUNC12G10100, OPUNC07G01720, OPUNC11G18220, OPUNC05G18190, EPlOPUG00000001258, OPUNC12G16050, OPUNC09G08620, OPUNC12G14350, OPUNC04G05450, OPUNC02G31360,
OPUNC01G21080, OPUNC10G00250, OPUNC11G19780, OPUNC07G01280, OPUNC02G34660, OPUNC02G16100, OPUNC02G28470, OPUNC03G02450, OPUNC10G02700, OPUNC03G38640, OPUNC04G02270, OPUNC03G02070, OPUNC08G09400, EPlOPUG00000004667, OPUNC11G12270, OPUNC01G38760, EPlOPUG00000001095, OPUNC07G20510, OPUNC07G12720, OPUNC08G12610, OPUNC10G01820, OPUNC08G01460, OPUNC03G27700, OPUNC05G00300, OPUNC03G13480,
OPUNC02G04950, OPUNC01G16810, OPUNC01G20590, OPUNC06G08070, OPUNC01G37300, OPUNC12G02140, OPUNC05G02140, OPUNC03G07550, OPUNC07G15760, OPUNC01G41070, OPUNC01G05520, EPlOPUG00000000599, OPUNC07G09850, OPUNC09G13060, OPUNC06G00430, OPUNC01G20180, OPUNC01G19400, OPUNC12G00370, OPUNC01G10430, OPUNC01G11500, OPUNC08G09810, OPUNC05G22030, OPUNC09G08010, OPUNC07G03160, OPUNC02G34650,
OPUNC05G05470, OPUNC07G22980, OPUNC02G24920, OPUNC01G00500, OPUNC07G19630, OPUNC08G04430, OPUNC11G14970, OPUNC02G04150, OPUNC01G25670, OPUNC01G19760, OPUNC06G19360, OPUNC03G14500, EPlOPUG00000003188, OPUNC07G22840, OPUNC10G10510, OPUNC01G37740, OPUNC10G16260, EPlOPUG00000000131, OPUNC03G21760, OPUNC08G09150, OPUNC04G10820, OPUNC02G16790, OPUNC10G09340, OPUNC02G05350, OPUNC07G02390,
OPUNC07G23640, OPUNC08G18350, OPUNC01G11370, OPUNC04G23160, OPUNC10G08040, OPUNC02G05580, OPUNC07G01960, OPUNC12G01870, OPUNC01G11210, OPUNC06G01710, OPUNC08G07140, OPUNC08G05210, OPUNC12G16030, OPUNC12G06320, OPUNC08G03610, OPUNC04G25600, EPlOPUG00000001517, OPUNC06G20820, OPUNC03G16710, OPUNC03G29380, OPUNC05G16130, OPUNC05G18210, OPUNC02G19230, OPUNC04G16740, OPUNC05G11750,
OPUNC01G00190, OPUNC04G12060, OPUNC09G00580, OPUNC03G38770, OPUNC08G13390, OPUNC06G24630, OPUNC02G09500, OPUNC09G12710, OPUNC02G28110, OPUNC01G05910, OPUNC02G10870, OPUNC09G17980, OPUNC02G10840, OPUNC01G22180, OPUNC10G08860, OPUNC02G23000, OPUNC03G32350, OPUNC02G23010, OPUNC08G05890, OPUNC02G13560, OPUNC02G20220, OPUNC06G15470, OPUNC10G01320, OPUNC03G22400, OPUNC11G08050,
OPUNC10G08630, OPUNC06G20470, OPUNC01G08740, OPUNC07G02310, OPUNC09G18420, OPUNC06G06840, OPUNC01G06090, OPUNC01G00180, OPUNC01G43080, OPUNC10G02290, OPUNC10G13310, OPUNC03G09010, OPUNC06G15900, OPUNC09G11430, OPUNC11G16720, OPUNC02G00700, OPUNC02G30940, OPUNC01G09110, OPUNC12G03430, OPUNC10G08350, OPUNC09G00960, OPUNC11G05960, OPUNC04G16410, OPUNC06G25230, OPUNC03G10470,
OPUNC01G26320, OPUNC03G12100, OPUNC01G34820, OPUNC09G06890, OPUNC01G36910, OPUNC02G06020, OPUNC05G04060, OPUNC01G36850, OPUNC02G04530, OPUNC05G03100, EPlOPUG00000001221, OPUNC10G05750, OPUNC01G29460, OPUNC07G03360, OPUNC12G17480, OPUNC04G07590, OPUNC06G24370, OPUNC03G17640, OPUNC03G06380, OPUNC08G05960, OPUNC03G10890, OPUNC07G22770, OPUNC03G07260, OPUNC07G25680, OPUNC10G02440,
OPUNC02G11140, OPUNC04G05180, OPUNC02G19640, OPUNC05G24500, OPUNC10G08510, OPUNC06G13910, OPUNC11G13110, OPUNC10G06270, EPlOPUG00000003733, OPUNC07G02820, OPUNC02G34680, OPUNC11G13970, OPUNC11G15040, OPUNC02G16670, EPlOPUG00000001912, OPUNC01G30170, OPUNC10G00480, OPUNC03G21360, OPUNC12G16680, OPUNC08G01690, OPUNC07G13640, OPUNC07G23800, OPUNC01G27210, OPUNC08G15900, OPUNC04G15230,
OPUNC12G15850, OPUNC07G22230, OPUNC03G20270, OPUNC06G04280, OPUNC02G26000, OPUNC01G43270, OPUNC11G01230, OPUNC03G28420, OPUNC07G08090, EPlOPUG00000002209, OPUNC01G13860, OPUNC05G00620, OPUNC06G09020, OPUNC04G14980, OPUNC03G28970, OPUNC06G23030, OPUNC06G10600, OPUNC04G21760, OPUNC03G09090, OPUNC01G01350, OPUNC03G12680, OPUNC06G08850, OPUNC02G16080, OPUNC07G03250, OPUNC01G40690,
OPUNC02G07230, OPUNC02G33540, OPUNC11G07290, OPUNC03G12360, OPUNC05G22380, OPUNC09G09570, OPUNC01G08420, OPUNC11G08720, OPUNC06G04400, OPUNC10G06890, OPUNC05G15900, OPUNC08G17740, OPUNC06G03380, OPUNC05G14070, OPUNC06G19400, OPUNC11G00230, OPUNC02G34490, OPUNC01G43060, OPUNC08G04630, OPUNC01G26500, OPUNC02G21040, OPUNC07G02890, OPUNC12G04830, OPUNC01G43480, OPUNC08G13310,
OPUNC04G06170, OPUNC02G01060, OPUNC02G04730, OPUNC01G07760, OPUNC03G13370, OPUNC12G07020, OPUNC01G30650, OPUNC06G24780, OPUNC05G12620, OPUNC04G01470, OPUNC02G33840, OPUNC10G15110, OPUNC11G14720, OPUNC03G24850, OPUNC01G07780, OPUNC05G13280, OPUNC08G13220, OPUNC10G12490, OPUNC02G07810, OPUNC03G27570, OPUNC02G10650, OPUNC12G10350, OPUNC07G20150, OPUNC04G17400, OPUNC10G15650,
OPUNC10G17390, OPUNC02G06540, OPUNC04G11730, OPUNC01G44870, OPUNC03G12520, OPUNC07G03830, OPUNC04G08150, OPUNC06G25660, OPUNC07G25380, OPUNC02G04200, OPUNC04G03970, OPUNC06G13090, OPUNC04G15470, OPUNC08G00140, OPUNC03G10980, OPUNC04G12260, OPUNC02G01170, OPUNC07G13030, OPUNC07G12480, OPUNC10G17940, OPUNC07G08580, OPUNC03G11230, OPUNC10G09080, OPUNC02G00210, OPUNC03G16920,
OPUNC02G17690, OPUNC06G11580, OPUNC11G06310, OPUNC09G00310, OPUNC03G34990, OPUNC06G09260, OPUNC04G26680, OPUNC08G02130, OPUNC10G08890, OPUNC11G19310, OPUNC03G32900, OPUNC08G20670, OPUNC03G23500, OPUNC03G30550, OPUNC02G02620, OPUNC10G14690, OPUNC03G33280, OPUNC04G09570, OPUNC03G20030, OPUNC05G18430, OPUNC05G17790, OPUNC01G28270, OPUNC05G24260, OPUNC02G07130, OPUNC07G13100,
OPUNC05G03760, OPUNC03G16210, OPUNC08G11440, OPUNC01G01520, OPUNC05G23740, OPUNC10G09190, OPUNC08G10870, OPUNC12G03640, OPUNC07G03860, OPUNC10G07270, OPUNC06G12840, OPUNC08G14140, OPUNC08G06270, OPUNC08G14290, OPUNC01G43780, OPUNC08G10630, EPlOPUG00000002113, OPUNC12G05190, OPUNC09G02820, EPlOPUG00000001485, OPUNC07G17270, OPUNC02G24370, OPUNC07G20190, OPUNC03G27800, OPUNC12G02340,
OPUNC02G32310, OPUNC01G41060, OPUNC03G37540, OPUNC03G04620, OPUNC12G10010, OPUNC08G15160, OPUNC06G22490, OPUNC08G21390, OPUNC02G28760, OPUNC01G18140, OPUNC07G23530, OPUNC07G12820, OPUNC02G01250, OPUNC10G06630, OPUNC12G04650, OPUNC05G14780, OPUNC08G04010, OPUNC07G19610, OPUNC01G42480, OPUNC08G04970, OPUNC09G09160, OPUNC03G29920, OPUNC08G21720, OPUNC08G09040, OPUNC10G04310,
OPUNC01G10790, OPUNC05G18780, OPUNC06G00200, OPUNC02G32900, OPUNC10G03460, OPUNC12G02260, OPUNC02G29210, OPUNC04G08690, OPUNC06G15600, OPUNC02G25500, OPUNC07G04280, OPUNC05G08320, OPUNC04G19490, OPUNC01G06850, OPUNC08G21950, OPUNC01G40970, OPUNC11G01220, OPUNC05G15280, OPUNC04G16320, OPUNC02G33560, OPUNC05G22180, OPUNC05G09760, OPUNC10G11690, OPUNC02G02050, OPUNC09G01050,
OPUNC06G12050, OPUNC05G07550, OPUNC10G11000, OPUNC04G22270, OPUNC09G04910, OPUNC03G36730, OPUNC02G02150, OPUNC11G00290, OPUNC01G26790, OPUNC08G18500, OPUNC05G13840, OPUNC08G04400, OPUNC01G06140, OPUNC12G10770, OPUNC01G20100, OPUNC02G31550, OPUNC02G13160, OPUNC03G25910, OPUNC03G29830, OPUNC03G28530, OPUNC02G28770, OPUNC10G15980, OPUNC11G04640, OPUNC01G36610, OPUNC07G02600,
OPUNC07G03620, OPUNC06G03150, OPUNC08G05290, OPUNC02G05020, OPUNC04G10660, OPUNC01G35660, OPUNC01G44340, OPUNC09G17530, OPUNC03G02850, OPUNC12G08880, OPUNC06G12370, OPUNC08G12060, OPUNC05G19850, OPUNC10G18180, OPUNC02G25330, OPUNC01G36430, OPUNC08G04860, OPUNC08G15970, OPUNC06G08870, EPlOPUG00000000528, OPUNC03G35030, EPlOPUG00000004648, OPUNC08G13420, OPUNC03G28770, OPUNC08G13900,
OPUNC05G12530, OPUNC03G25030, OPUNC05G23420, OPUNC08G13480, OPUNC09G09060, OPUNC02G31560, OPUNC09G14450, OPUNC08G02980, OPUNC03G24720, OPUNC01G05170, OPUNC05G15410, OPUNC09G11530, OPUNC06G01820, OPUNC08G10580, OPUNC04G16700, OPUNC04G26620, OPUNC06G17180, OPUNC09G05570, OPUNC08G21500, OPUNC06G15350, OPUNC03G33810, OPUNC02G01280, OPUNC03G35240, OPUNC04G25770, OPUNC02G31340,
OPUNC04G24020, OPUNC01G17670, OPUNC01G18130, OPUNC01G06760, EPlOPUG00000002072, OPUNC10G05190, OPUNC10G04180, OPUNC07G11750, OPUNC06G00980, OPUNC01G20320, OPUNC08G05160, OPUNC05G17200, OPUNC07G12410, OPUNC02G31180, EPlOPUG00000001111, OPUNC01G20630, OPUNC05G06020, OPUNC05G10680, OPUNC10G00930, OPUNC03G20150, OPUNC01G03900, EPlOPUG00000000445, OPUNC12G01090, OPUNC03G12660, OPUNC09G13560,
OPUNC01G25960, OPUNC05G01670, OPUNC01G40200, EPlOPUG00000002993, OPUNC04G08130, OPUNC12G04490, OPUNC01G00620, OPUNC03G22880, OPUNC08G01020, OPUNC11G13730, OPUNC02G16300, OPUNC11G12410, OPUNC02G29560, OPUNC05G23750, OPUNC06G09380, OPUNC01G16000, OPUNC01G04730, OPUNC05G21850, OPUNC04G25080, EPlOPUG00000003185, OPUNC01G26640, OPUNC02G06870, OPUNC01G26370, OPUNC03G00340, OPUNC06G21120,
OPUNC03G34460, OPUNC02G20720, OPUNC12G01480, OPUNC01G10820, OPUNC02G09480, OPUNC06G09300, OPUNC03G17110, OPUNC07G17020, OPUNC02G31000, OPUNC03G37840, OPUNC04G03980, OPUNC07G10650, OPUNC04G27610, OPUNC04G00520, OPUNC05G19310, OPUNC03G06970, OPUNC06G00810, OPUNC04G11470, OPUNC05G18650, OPUNC06G04380, OPUNC04G14470, OPUNC07G20300, OPUNC01G18770, OPUNC03G06880, OPUNC06G03180,
OPUNC04G12270, OPUNC02G10360, OPUNC05G20280, OPUNC01G43320, OPUNC10G14350, OPUNC06G12540, OPUNC06G24650, OPUNC08G18420, OPUNC03G04920, OPUNC09G04920, OPUNC01G38650, EPlOPUG00000004735, orp1, OPUNC04G27750, OPUNC02G26780, OPUNC03G31470, OPUNC02G35460, OPUNC06G19180, OPUNC02G35070, OPUNC09G07700, OPUNC05G25070, OPUNC09G15230, OPUNC03G22240, OPUNC06G15620, OPUNC06G03040,
OPUNC05G09770, OPUNC02G12880, OPUNC02G10830, OPUNC08G05850, OPUNC07G19270, OPUNC12G04330, OPUNC07G18010, OPUNC02G26380, OPUNC04G05750, OPUNC08G07840, OPUNC01G17490, OPUNC08G00370, OPUNC02G26690, OPUNC06G12060, EPlOPUG00000003197, OPUNC02G21090, OPUNC05G09130, OPUNC02G17430, EPlOPUG00000004557, OPUNC07G05230, OPUNC01G05310, OPUNC03G22050, OPUNC10G10820, OPUNC01G10620, OPUNC10G12360,
OPUNC04G23530, OPUNC01G09820, OPUNC09G01340, OPUNC08G17300, OPUNC11G05520, OPUNC06G15730, OPUNC12G11290, OPUNC07G18550, OPUNC07G05780, OPUNC01G17020, OPUNC10G14770, EPlOPUG00000000068, EPlOPUG00000000005, OPUNC06G12460, OPUNC08G06990, OPUNC01G02190, OPUNC03G27640, OPUNC02G22410, OPUNC01G40940, OPUNC06G13870, OPUNC05G22960, OPUNC12G10330, OPUNC05G00550, OPUNC01G39480, OPUNC06G23420,
OPUNC11G13220, EPlOPUG00000002229, OPUNC10G00410, OPUNC02G08300, OPUNC01G11050, OPUNC09G16550, OPUNC03G38570, OPUNC08G21650, OPUNC05G04400, OPUNC06G12230, EPlOPUG00000003648, OPUNC01G19610, OPUNC05G04780, OPUNC11G03850, OPUNC03G06100, OPUNC01G21510, OPUNC01G12710, OPUNC03G00780, OPUNC03G13790, OPUNC04G21990, OPUNC07G17410, OPUNC01G39230, OPUNC04G09260, OPUNC01G26020, OPUNC10G11830,
OPUNC10G08190, OPUNC12G05530, OPUNC01G02280, OPUNC10G06190, OPUNC06G00240, OPUNC08G07730, OPUNC09G14640, OPUNC03G12150, OPUNC11G18000, OPUNC03G05340, OPUNC09G08440, OPUNC06G06010, OPUNC02G27710, OPUNC10G07970, OPUNC06G23470, OPUNC01G09450, OPUNC04G12780, OPUNC06G18310, OPUNC11G07970, OPUNC06G09060, OPUNC01G44670, OPUNC02G11570, OPUNC03G10040, OPUNC09G14300, OPUNC05G02650,
OPUNC05G20420, OPUNC08G08990, OPUNC02G23590, OPUNC11G17580, EPlOPUG00000000540, OPUNC02G13070, OPUNC09G12910, OPUNC04G07980, OPUNC02G04260, OPUNC04G11890, OPUNC11G08060, OPUNC03G36380, OPUNC01G07920, OPUNC03G36900, OPUNC03G33060, EPlOPUG00000004060, OPUNC02G14870, OPUNC01G09580, OPUNC03G30240, OPUNC04G24910, OPUNC10G00620, OPUNC01G26720, OPUNC11G13500, OPUNC03G22590, EPlOPUG00000004300,
OPUNC07G00340, OPUNC10G12900, OPUNC09G10590, OPUNC06G15780, OPUNC02G29850, OPUNC11G07910, OPUNC04G16020, OPUNC08G17480, OPUNC06G05050, OPUNC11G18610, OPUNC11G14560, OPUNC06G08650, OPUNC11G07260, OPUNC10G17510, OPUNC04G10770, OPUNC01G41920, OPUNC01G32040, OPUNC05G20540, OPUNC03G22930, OPUNC07G23590, OPUNC10G17570, OPUNC02G09590, OPUNC07G17120, OPUNC06G21050, OPUNC08G18260,
OPUNC07G16180, OPUNC02G31940, OPUNC08G00920, OPUNC06G13050, OPUNC03G24560, OPUNC02G17350, OPUNC04G08860, OPUNC11G05420, OPUNC01G11100, OPUNC02G11010, OPUNC04G07010, OPUNC02G18660, OPUNC06G25110, OPUNC01G26210, OPUNC01G40330, OPUNC07G23010, OPUNC07G05310, OPUNC07G21850, OPUNC02G06280, OPUNC02G08650, OPUNC03G26990, OPUNC10G02020, OPUNC07G16100, OPUNC01G01860, OPUNC07G21220,
OPUNC06G14890, OPUNC11G20190, OPUNC12G14770, OPUNC09G17990, OPUNC12G15110, OPUNC12G11690, EPlOPUG00000000062, OPUNC06G04330, OPUNC08G20280, OPUNC02G09910, OPUNC09G14920, OPUNC03G34320, OPUNC03G30010, OPUNC02G20240, EPlOPUG00000002446, OPUNC03G12550, OPUNC04G04490, OPUNC09G06840, OPUNC12G08660, OPUNC07G11540, OPUNC04G18890, OPUNC10G15390, OPUNC11G19320, OPUNC06G13550, OPUNC03G18450,
OPUNC02G30610, OPUNC06G03970, OPUNC02G32450, OPUNC07G01270, OPUNC08G08470, OPUNC09G11360, OPUNC04G11480, OPUNC07G15380, OPUNC06G20680, OPUNC12G03370, OPUNC03G19480, OPUNC03G07820, OPUNC06G08580, OPUNC07G14500, OPUNC02G02910, OPUNC01G40720, OPUNC10G06590, OPUNC05G11290, OPUNC07G00680, OPUNC06G09040, OPUNC06G09630, OPUNC01G10230, OPUNC05G06700, OPUNC02G10710, OPUNC09G14080,
OPUNC08G01830, OPUNC03G25320, OPUNC10G03880, OPUNC02G31660, OPUNC05G15190, OPUNC08G19040, OPUNC04G01080, OPUNC07G21160, OPUNC12G05070, OPUNC12G17600, OPUNC11G05090, OPUNC05G00900, OPUNC02G01430, OPUNC06G10280, OPUNC03G29180, OPUNC12G16450, OPUNC02G27890, OPUNC01G10880, OPUNC09G18550, OPUNC02G28690, OPUNC08G09660, OPUNC05G23930, OPUNC03G06670, OPUNC11G15520, EPlOPUG00000000255,
OPUNC12G03080, OPUNC05G23620, OPUNC01G42240, OPUNC08G01930, OPUNC04G06810, OPUNC12G17360, OPUNC11G10270, OPUNC07G13000, OPUNC01G44050, OPUNC11G18240, OPUNC05G13520, OPUNC01G07700, OPUNC02G04340, OPUNC02G11520, OPUNC12G16760, OPUNC05G19350, OPUNC05G01810, OPUNC05G22500, OPUNC07G22120, OPUNC03G20110, OPUNC01G44400, OPUNC12G17440, OPUNC05G19230, OPUNC08G04330, OPUNC02G07480,
OPUNC06G02790, OPUNC02G21370, OPUNC01G17900, OPUNC04G10830, OPUNC10G09460, OPUNC06G02510, OPUNC05G18750, OPUNC04G11390, OPUNC07G02370, OPUNC02G05360, OPUNC10G05220, EPlOPUG00000000021, OPUNC01G41200, OPUNC01G22860, OPUNC04G15850, OPUNC08G20690, OPUNC08G09470, OPUNC12G04500, OPUNC05G24310, OPUNC03G26800, OPUNC02G12420, OPUNC11G11550, OPUNC04G04900, OPUNC11G05490, EPlOPUG00000003221,
OPUNC02G11820, OPUNC11G12260, OPUNC05G12320, OPUNC07G08300, OPUNC07G00400, OPUNC01G29900, OPUNC05G03720, OPUNC02G24780, OPUNC03G29820, OPUNC09G02060, OPUNC02G12910, OPUNC06G18520, OPUNC09G01660, OPUNC03G13990, OPUNC12G14720, OPUNC02G24550, OPUNC06G18940, OPUNC05G06620, OPUNC01G10040, OPUNC02G15990, OPUNC05G03520, OPUNC05G19420, OPUNC01G35740, OPUNC06G09250, OPUNC12G13350,
OPUNC05G11410, OPUNC02G05190, OPUNC05G21080, OPUNC07G15130, OPUNC03G38420, OPUNC02G25590, EPlOPUG00000005111, OPUNC01G39310, OPUNC12G03660, OPUNC02G15030, OPUNC10G04750, OPUNC03G05990, OPUNC01G02980, OPUNC02G16880, OPUNC06G17700, OPUNC04G16310, OPUNC02G16430, OPUNC09G01720, OPUNC05G20080, EPlOPUG00000004923, OPUNC07G04210, OPUNC02G15970, OPUNC07G00940, OPUNC11G13180, OPUNC06G11400,
OPUNC04G04180, OPUNC05G25050, OPUNC01G23210, OPUNC05G12790, OPUNC05G25780, OPUNC08G15820, OPUNC07G00870, OPUNC07G00620, OPUNC06G05120, OPUNC01G27990, OPUNC04G21920, OPUNC03G15870, OPUNC12G03610, OPUNC04G26650, OPUNC08G14020, OPUNC09G09510, OPUNC07G15830, OPUNC09G08980, OPUNC07G06040, OPUNC03G13460, OPUNC08G17840, OPUNC03G21290, OPUNC12G17510, OPUNC01G09740, EPlOPUG00000003370,
OPUNC02G15740, OPUNC02G23990, OPUNC01G42560, OPUNC01G15070, OPUNC02G26510, OPUNC08G16610, OPUNC02G15770, OPUNC11G10540, OPUNC03G31340, OPUNC04G07900, OPUNC04G01990, OPUNC07G21280, OPUNC05G10580, OPUNC03G38460, OPUNC03G10690, OPUNC01G29430, OPUNC02G19760, OPUNC09G07850, OPUNC04G17320, OPUNC01G13130, OPUNC08G19420, OPUNC01G04560, OPUNC04G25540, OPUNC04G13860, OPUNC11G11370,
OPUNC03G09040, OPUNC03G13540, OPUNC01G20800, OPUNC01G33280, OPUNC08G05530, OPUNC09G10010, OPUNC04G18860, OPUNC04G07630, OPUNC03G03800, OPUNC07G16730, OPUNC04G25380, OPUNC11G20060, OPUNC01G41420, OPUNC06G17140, EPlOPUG00000004029, OPUNC06G02330, OPUNC11G03040, OPUNC05G00850, OPUNC08G03410, OPUNC09G01920, OPUNC12G16890, OPUNC03G31790, OPUNC06G11200, OPUNC11G16300, OPUNC06G00050,
OPUNC06G17310, OPUNC01G13430, OPUNC09G06990, OPUNC01G41680, OPUNC04G22660, OPUNC10G09130, OPUNC07G18100, OPUNC12G17670, OPUNC04G05020, OPUNC01G05470, OPUNC08G15530, OPUNC05G20600, OPUNC12G12000, OPUNC03G07630, OPUNC06G01200, OPUNC10G11300, OPUNC02G11220, OPUNC11G06000, OPUNC12G04200, OPUNC04G19810, OPUNC05G24050, OPUNC02G31070, OPUNC06G03160, OPUNC04G20160, OPUNC08G00530,
OPUNC01G23920, OPUNC12G11940, OPUNC02G28700, EPlOPUG00000000154, OPUNC09G14670, OPUNC01G36820, OPUNC01G25050, OPUNC12G11260, OPUNC12G13740, OPUNC02G11450, OPUNC01G34790, OPUNC03G30660, OPUNC11G14390, OPUNC02G07110, OPUNC09G08450, OPUNC09G18500, OPUNC04G24140, OPUNC11G13380, OPUNC08G09270, OPUNC06G07240, EPlOPUG00000001142, OPUNC03G33260, OPUNC04G06530, OPUNC06G08020, OPUNC03G11650,
OPUNC03G11030, OPUNC03G09760, OPUNC06G15860, OPUNC08G14840, OPUNC06G06820, OPUNC01G22240, OPUNC10G18070, OPUNC08G08810, OPUNC07G10000, OPUNC07G11950, OPUNC03G34830, OPUNC11G16810, OPUNC06G00130, OPUNC02G06450, OPUNC01G20930, OPUNC05G02830, OPUNC06G22990, OPUNC03G30610, OPUNC04G15110, OPUNC02G00240, OPUNC02G09760, OPUNC08G15670, OPUNC07G08440, OPUNC11G10890, OPUNC01G21330,
OPUNC12G06130, OPUNC05G17180, OPUNC02G08400, OPUNC11G20150, OPUNC04G15660, OPUNC11G12050, OPUNC03G16440, OPUNC05G09570, OPUNC11G10120, OPUNC07G00170, OPUNC03G27560, OPUNC01G05020, OPUNC06G05410, OPUNC01G19900, OPUNC03G02800, OPUNC08G18970, OPUNC02G23780, OPUNC05G02190, OPUNC04G26820, OPUNC08G03020, OPUNC01G01110, EPlOPUG00000001135, OPUNC02G35590, OPUNC07G02570, OPUNC09G14900,
OPUNC07G04170, OPUNC07G03650, OPUNC06G18430, OPUNC03G37710, OPUNC12G15120, OPUNC07G16780, OPUNC02G26950, OPUNC12G04620, OPUNC10G14730, OPUNC07G04840, OPUNC03G20920, OPUNC07G22940, OPUNC06G19080, OPUNC08G13490, OPUNC03G33670, OPUNC12G11680, OPUNC02G25790, OPUNC02G20400, OPUNC01G06380, OPUNC03G05720, OPUNC07G02080, OPUNC06G24720, OPUNC06G23430, OPUNC05G02390, OPUNC05G22300,
OPUNC02G31030, OPUNC03G00360, OPUNC06G23880, OPUNC03G17470, OPUNC11G11320, OPUNC04G11840, OPUNC01G33080, OPUNC03G30960, OPUNC10G09440, OPUNC01G01410, OPUNC07G02050, OPUNC01G39920, OPUNC08G14880, OPUNC10G07790, OPUNC02G19810, OPUNC07G24270, OPUNC10G03510, OPUNC01G22620, OPUNC10G12570, OPUNC09G03010, OPUNC02G19110, OPUNC03G11160, OPUNC05G22370, OPUNC01G12250, OPUNC08G20650,
OPUNC10G16110, OPUNC09G07000, OPUNC10G18240, OPUNC01G06150, OPUNC06G24470, OPUNC06G25930, OPUNC12G09900, OPUNC04G21410, OPUNC08G12900, OPUNC12G13370, OPUNC03G35800, OPUNC02G32040, OPUNC10G11740, OPUNC03G26770, OPUNC01G00120, OPUNC04G09190, OPUNC04G03490, OPUNC08G13920, OPUNC05G04120, OPUNC01G13820, OPUNC07G14470, OPUNC03G07160, OPUNC08G10040, OPUNC03G14440, OPUNC01G12000,
OPUNC09G16000, OPUNC06G20870, OPUNC03G36020, OPUNC03G23750, OPUNC01G31400, OPUNC08G19600, OPUNC01G02090, OPUNC12G02130, OPUNC12G14930, OPUNC06G07570, OPUNC07G23830, OPUNC08G03340, OPUNC02G10560, OPUNC09G15430, GCP2, OPUNC02G15730, OPUNC01G43990, EPlOPUG00000001656, OPUNC03G20050, OPUNC10G13100, OPUNC03G10510, OPUNC06G19090, OPUNC12G17190, OPUNC06G07710, OPUNC03G17660,
EPlOPUG00000002820, OPUNC05G25000, OPUNC04G05600, OPUNC01G03920, OPUNC01G11120, OPUNC07G11980, OPUNC03G31940, OPUNC05G24690, EPlOPUG00000003833, OPUNC11G15640, OPUNC04G19800, OPUNC09G04050, OPUNC06G17360, OPUNC01G31230, EPlOPUG00000001394, OPUNC05G06010, OPUNC01G02960, OPUNC07G00080, OPUNC07G09900, OPUNC08G11060, OPUNC08G00270, OPUNC04G11070, OPUNC01G25500, OPUNC02G07310, OPUNC03G35680,
OPUNC08G05280, OPUNC07G11450, OPUNC04G11710, EPlOPUG00000004846, OPUNC10G07140, OPUNC10G01670, OPUNC06G24020, OPUNC08G13790, OPUNC03G08180, OPUNC02G05270, OPUNC12G00250, OPUNC06G08000, OPUNC01G10240, OPUNC06G03020, OPUNC08G07870, OPUNC08G08630, OPUNC05G22750, OPUNC03G28750, OPUNC01G39520, OPUNC04G25610, OPUNC05G14300, OPUNC06G22280, OPUNC10G14200, OPUNC01G21400, OPUNC01G35730,
OPUNC02G02780, OPUNC08G08140, OPUNC12G12870, OPUNC03G10800, OPUNC12G17180, OPUNC11G14870, OPUNC01G16020, OPUNC05G11700, OPUNC08G05980, OPUNC06G16470, OPUNC11G13330, OPUNC03G00990, OPUNC02G31800, OPUNC03G19980, OPUNC05G11630, OPUNC03G27900, OPUNC03G05540, OPUNC01G38150, MED4, OPUNC01G22880, OPUNC12G00430, OPUNC03G13520, EFTS, OPUNC12G05750, OPUNC02G18100,
OPUNC05G08950, OPUNC04G14650, OPUNC06G19020, OPUNC04G26420, OPUNC07G06570, OPUNC05G25270, OPUNC12G10620, OPUNC09G15820, OPUNC11G01080, OPUNC06G15440, OPUNC10G12800, OPUNC12G14020, OPUNC01G44480, OPUNC10G08000, OPUNC02G00280, OPUNC03G31740, OPUNC02G01260, OPUNC01G18880, OPUNC11G10510, OPUNC06G14460, OPUNC12G00100, OPUNC02G35570, OPUNC03G27620, OPUNC06G23700, OPUNC02G23030,
OPUNC10G17950, OPUNC05G01510, OPUNC09G06730, OPUNC05G11740, OPUNC07G15340, OPUNC01G26910, OPUNC12G16100, OPUNC01G19460, OPUNC02G00750, OPUNC06G17930, OPUNC02G24260, EPlOPUG00000002073, OPUNC08G03700, OPUNC12G14510, OPUNC04G23780, OPUNC10G14450, OPUNC06G24200, OPUNC02G04170, OPUNC03G12820, OPUNC03G38380, OPUNC05G01470, OPUNC03G13290, OPUNC10G16390, OPUNC06G22690, OPUNC09G05860,
OPUNC05G05890, OPUNC08G05930, OPUNC01G08660, OPUNC06G25870, OPUNC07G03370, OPUNC01G04360, OPUNC12G14760, OPUNC09G09690, OPUNC11G01150, OPUNC04G26860, OPUNC04G15550, OPUNC09G13750, OPUNC11G17010, OPUNC04G00710, OPUNC07G13690, OPUNC09G14870, OPUNC07G12540, OPUNC03G27480, OPUNC08G17460, OPUNC10G11080, OPUNC12G12330, OPUNC08G03810, OPUNC07G06930, OPUNC05G03640, OPUNC03G38950,
OPUNC05G20770, OPUNC03G25020, OPUNC03G13820, OPUNC04G26890, OPUNC01G23370, OPUNC07G04710, OPUNC05G20940, OPUNC01G07990, OPUNC02G06940, OPUNC01G35810, OPUNC06G02350, OPUNC03G15750, OPUNC10G12920, OPUNC12G07520, OPUNC01G11530, OPUNC05G12500, OPUNC02G32170, OPUNC01G43240, OPUNC06G16970, OPUNC09G05300, OPUNC03G19100, OPUNC12G16490, OPUNC04G11680, OPUNC10G02370, EPlOPUG00000001277,
OPUNC08G20490, OPUNC05G01120, OPUNC05G04590, OPUNC01G18210, OPUNC02G02140, OPUNC04G25060, OPUNC11G13670, OPUNC01G15740, EPlOPUG00000004654, OPUNC05G07590, OPUNC07G22610, OPUNC04G23280, OPUNC07G25860, OPUNC11G03980, OPUNC05G10370, OPUNC10G16180, OPUNC01G20390, OPUNC03G36630, OPUNC07G16030, OPUNC04G24980, OPUNC05G16510, OPUNC01G13210, OPUNC11G18380, OPUNC01G00980, OPUNC01G23510,
OPUNC09G06140, OPUNC06G06800, OPUNC05G13600, OPUNC06G04130, OPUNC03G01220, OPUNC04G20330, OPUNC10G13410, OPUNC03G25340, OPUNC02G17810, OPUNC05G17560, OPUNC03G38240, OPUNC03G08650, OPUNC03G24550, OPUNC08G05660, OPUNC03G37200, OPUNC09G10620, OPUNC09G17760, OPUNC07G12280, OPUNC09G02530, OPUNC01G07220, OPUNC10G04390, OPUNC03G17690, OPUNC03G20460, OPUNC03G16500, OPUNC04G11150,
OPUNC05G17590, OPUNC05G13350, OPUNC07G24370, OPUNC12G17830, OPUNC12G03760, OPUNC05G12490, OPUNC10G03450, OPUNC11G02820, OPUNC03G33320, OPUNC12G06290, OPUNC05G14770, OPUNC05G18440, OPUNC07G01250, OPUNC05G14870, OPUNC11G05640, OPUNC10G12370, OPUNC12G14910, OPUNC05G20810, OPUNC03G10590, OPUNC03G33790, OPUNC09G01770, OPUNC09G02100, OPUNC05G07390, OPUNC01G33450, OPUNC08G08180,
OPUNC09G12830, OPUNC10G15040, OPUNC03G03460, OPUNC09G02040, OPUNC06G04110, OPUNC01G09100, OPUNC12G18020, OPUNC02G05100, OPUNC01G05040, OPUNC06G21970, OPUNC02G30630, OPUNC02G05170, OPUNC04G02290, OPUNC10G05810, OPUNC05G08300, OPUNC05G06740, OPUNC07G16300, OPUNC09G06220, OPUNC01G35250, OPUNC03G09840, OPUNC03G31080, OPUNC06G09620, OPUNC01G12200, OPUNC12G00320, OPUNC03G04810,
OPUNC12G17500, OPUNC01G05670, OPUNC04G20950, OPUNC07G12940, OPUNC06G24080, OPUNC07G05300, OPUNC05G04520, OPUNC01G09640, EPlOPUG00000004508, OPUNC01G04990, OPUNC03G10340, OPUNC11G01300, OPUNC02G15980, OPUNC01G28490, EPlOPUG00000000037, OPUNC08G15420, OPUNC01G39750, OPUNC12G05640, OPUNC01G36090, OPUNC06G18930, OPUNC01G33790, OPUNC11G14160, OPUNC07G16540, OPUNC06G02170, OPUNC01G12700,
OPUNC01G08910, OPUNC07G22590, OPUNC02G16910, OPUNC12G11730, OPUNC08G19260, OPUNC03G35880, OPUNC06G02940, OPUNC09G15090, OPUNC02G00340, OPUNC11G06670, OPUNC05G10530, OPUNC05G21090, OPUNC01G20340, OPUNC08G13760, OPUNC03G23460, OPUNC12G12200, OPUNC02G19330, OPUNC09G06100, OPUNC01G24660, OPUNC12G10600, OPUNC07G01550, OPUNC04G27190, EPlOPUG00000004075, OPUNC08G19840, OPUNC09G07230,
OPUNC02G23480, OPUNC06G20660, OPUNC01G07080, OPUNC01G10340, OPUNC05G20840, OPUNC04G25930, OPUNC08G00090, OPUNC11G02970, OPUNC03G36600, OPUNC04G14560, OPUNC09G02650, OPUNC11G07840, OPUNC01G37310, OPUNC04G20080, OPUNC12G00530, OPUNC03G11580, OPUNC06G19250, OPUNC05G18230, EPlOPUG00000000667, OPUNC12G15770, OPUNC06G00320, OPUNC11G07750, OPUNC08G21740, OPUNC04G18570, OPUNC02G30160,
OPUNC09G04630, MED18, OPUNC08G21480, OPUNC06G07490, OPUNC03G07500, OPUNC04G17710, OPUNC03G15060, OPUNC12G07040, OPUNC08G19270, OPUNC02G19990, OPUNC03G25930, OPUNC04G19160, OPUNC11G19190, OPUNC06G20130, OPUNC04G12910, OPUNC12G00050, OPUNC02G08620, OPUNC12G02050, OPUNC05G22580, OPUNC02G11060, OPUNC07G05130, OPUNC05G02490, OPUNC05G17570, OPUNC05G15530, OPUNC01G11690,
OPUNC01G19080, OPUNC10G03850, OPUNC11G08750, OPUNC05G23700, OPUNC01G40530, OPUNC03G34810, OPUNC02G34750, OPUNC06G03280, EPlOPUG00000000069, OPUNC03G17790, EPlOPUG00000001590, OPUNC05G09940, OPUNC05G11260, OPUNC01G13260, OPUNC05G01930, OPUNC02G09900, OPUNC07G03690, OPUNC05G15580, OPUNC06G01920, OPUNC10G03940, OPUNC02G02410, EPlOPUG00000000467, OPUNC09G18760, OPUNC04G22610, OPUNC08G18810,
OPUNC12G03090, OPUNC02G02470, OPUNC04G01480, OPUNC02G20850, OPUNC02G35710, OPUNC12G17980, OPUNC08G10690, OPUNC02G17520, OPUNC03G04550, OPUNC03G38810, OPUNC11G05870, OPUNC10G13470, OPUNC06G21210, OPUNC10G10840, OPUNC09G15520, OPUNC01G37760, OPUNC10G06490, OPUNC12G02220, EPlOPUG00000004650, OPUNC02G35630, OPUNC03G36350, OPUNC02G04480, OPUNC02G32550, OPUNC07G02430, OPUNC01G11110,
OPUNC07G06850, OPUNC05G23100, OPUNC01G41280, OPUNC01G37130, OPUNC04G26240, OPUNC05G23200, OPUNC11G08590, OPUNC03G16470, OPUNC03G38820, OPUNC06G22770, OPUNC01G41720, OPUNC11G16060, OPUNC07G00530, OPUNC08G02010, OPUNC06G03170, OPUNC01G37820, EPlOPUG00000002129, OPUNC06G20050, OPUNC06G23140, OPUNC10G03680, OPUNC05G03330, OPUNC01G20220, EPlOPUG00000002065, OPUNC11G07360, OPUNC12G14670,
OPUNC11G19020, OPUNC06G07460, OPUNC01G44710, OPUNC07G06890, OPUNC07G20260, OPUNC04G26640, OPUNC06G01900, EPlOPUG00000000991, OPUNC06G07390, OPUNC04G17140, OPUNC11G19280, OPUNC04G00890, OPUNC06G01270, OPUNC05G24780, OPUNC11G04460, OPUNC02G25140, OPUNC03G15540, OPUNC05G04020, OPUNC03G04660, EPlOPUG00000005100, OPUNC09G12660, OPUNC04G19950, OPUNC01G08900, OPUNC03G35620, OPUNC02G04780,
OPUNC06G08980, OPUNC05G11210, OPUNC08G06860, OPUNC01G16760, OPUNC08G19200, OPUNC03G31410, OPUNC10G07890, OPUNC01G17360, OPUNC07G21760, OPUNC03G03540, OPUNC07G19940, OPUNC04G06110, OPUNC02G15060, OPUNC06G09800, OPUNC01G15150, OPUNC12G06590, OPUNC12G17310, OPUNC05G23520, EPlOPUG00000002849, OPUNC07G03500, OPUNC02G33460, OPUNC03G24940, OPUNC06G22580, OPUNC07G12660, OPUNC08G12270,
OPUNC08G09820, OPUNC09G13900, OPUNC08G10590, OPUNC10G05920, OPUNC12G06380, OPUNC05G22450, OPUNC06G20750, OPUNC10G15630, OPUNC05G05360, OPUNC10G06380, OPUNC12G06810, OPUNC05G04490, OPUNC02G05450, OPUNC03G15660, OPUNC09G07160, OPUNC04G09030, OPUNC05G14570, OPUNC11G13590, OPUNC06G11740, OPUNC02G31850, OPUNC03G18030, OPUNC01G39430, OPUNC05G10550, OPUNC04G26690, OPUNC11G02060,
OPUNC06G14660, OPUNC07G18070, OPUNC09G01320, OPUNC02G27000, OPUNC08G07930, EPlOPUG00000000438, EPlOPUG00000000890, OPUNC09G16090, OPUNC02G34370, OPUNC10G09090, OPUNC06G20960, OPUNC07G14040, OPUNC11G08190, OPUNC10G08250, OPUNC10G08920, OPUNC04G11210, OPUNC04G03100, OPUNC06G18220, OPUNC03G22460, OPUNC03G26000, EPlOPUG00000003581, OPUNC10G09510, OPUNC07G14030, OPUNC05G25820, OPUNC09G07600,
OPUNC04G02510, OPUNC07G25070, OPUNC05G25020, OPUNC02G00600, OPUNC04G19070, OPUNC02G15460, OPUNC03G26610, OPUNC08G18290, OPUNC07G00950, OPUNC03G24600, OPUNC01G41650, OPUNC03G18580, OPUNC05G16030, OPUNC07G04720, OPUNC12G04740, OPUNC07G13500, OPUNC11G13580, OPUNC10G12250, OPUNC06G14130, OPUNC09G12570, OPUNC06G10530, OPUNC02G02000, OPUNC10G16980, OPUNC12G04380, OPUNC01G06530,
OPUNC01G06600, OPUNC03G28560, OPUNC03G20730, OPUNC02G10100, OPUNC01G08700, OPUNC03G12200, OPUNC05G00630, OPUNC03G14560, OPUNC04G14550, OPUNC06G25770, OPUNC10G15360, OPUNC12G15190, OPUNC02G00960, OPUNC05G01890, OPUNC01G10380, OPUNC08G09490, OPUNC07G05860, OPUNC03G19270, OPUNC06G12130, OPUNC05G03080, OPUNC01G05660, OPUNC04G04710, OPUNC08G05710, OPUNC05G22350, OPUNC08G10060,
OPUNC01G20110, OPUNC11G10320, OPUNC03G05660, OPUNC02G14300, OPUNC09G17810, OPUNC07G13630, OPUNC03G32890, OPUNC06G11470, OPUNC04G19960, OPUNC12G13990, OPUNC07G00060, OPUNC01G39180, OPUNC01G22610, OPUNC02G29180, OPUNC06G12710, OPUNC03G16870, OPUNC04G14670, OPUNC02G15050, OPUNC01G16270, OPUNC02G20710, OPUNC12G04530, OPUNC05G13970, OPUNC06G14690, OPUNC03G27080, OPUNC07G04510
